Arginine biosynthesis - Wallemia ichthyophaga
KEGG pathway wic00220
Organism: Wallemia ichthyophaga (Eukaryotes > Fungi > Basidiomycetes > Wallemiomycetes)
Genes are placed on KEGG's reference pathway by orthology. The organism may not use every step.
Class: Metabolism > Amino acid metabolism

## Ornithine biosynthesis, glutamate => ornithine (module M00028, partly present)
1) L-Glutamate => N-Acetyl-L-glutamate. Acetyl-CoA + L-Glutamate <=> CoA + N-Acetyl-L-glutamate (R00259, EC 2.3.1.1). Catalysed by amino-acid N-acetyltransferase: J056_004727; glutamate N-acetyltransferase / amino-acid N-acetyltransferase: J056_001755.
2) N-Acetyl-L-glutamate => N-Acetyl-L-glutamate 5-phosphate. Reaction R02649. No gene is listed for this step.
3) N-Acetyl-L-glutamate 5-phosphate => N-Acetyl-L-glutamate 5-semialdehyde. Reaction R03443. No gene is listed for this step.
4) N-Acetyl-L-glutamate 5-semialdehyde => N-Acetylornithine. N-Acetylornithine + 2-Oxoglutarate <=> N-Acetyl-L-glutamate 5-semialdehyde + L-Glutamate (R02283, EC 2.6.1.11). Catalysed by acetylornithine aminotransferase: J056_000353.
5) N-Acetylornithine => L-Ornithine. N-Acetylornithine + H2O <=> Acetate + L-Ornithine (R00669, EC 3.5.1.16). Catalysed by acetylornithine deacetylase: J056_001793. Alternatively: N-Acetylornithine + L-Glutamate <=> L-Ornithine + N-Acetyl-L-glutamate (R02282, EC 2.3.1.35). Catalysed by glutamate N-acetyltransferase / amino-acid N-acetyltransferase: J056_001755.

## Ornithine-ammonia cycle (module M00978, partly present)
1) Ammonia => L-Glutamine. ATP + L-Glutamate + Ammonia <=> ADP + Orthophosphate + L-Glutamine (R00253, EC 6.3.1.2). Catalysed by glutamine synthetase: J056_002114.
2) L-Glutamine => Carbamoyl phosphate. 2 ATP + L-Glutamine + HCO3- + H2O <=> 2 ADP + Orthophosphate + L-Glutamate + Carbamoyl phosphate (R00575, EC 6.3.5.5). Catalysed by carbamoyl-phosphate synthase large subunit: J056_002883; carbamoyl-phosphate synthase small subunit: J056_001098; carbamoyl-phosphate synthase / aspartate carbamoyltransferase: J056_002512.
3) Carbamoyl phosphate => L-Citrulline. Reaction R01398. No gene is listed for this step.
4) L-Citrulline => N-(L-Arginino)succinate. ATP + L-Citrulline + L-Aspartate <=> AMP + Diphosphate + N-(L-Arginino)succinate (R01954, EC 6.3.4.5). Catalysed by argininosuccinate synthase: J056_004534.
5) N-(L-Arginino)succinate => L-Arginine. N-(L-Arginino)succinate <=> Fumarate + L-Arginine (R01086, EC 4.3.2.1). Catalysed by argininosuccinate lyase: J056_003753.
6) L-Arginine => CO2 + Ammonia. Reaction R13308. No gene is listed for this step.

## Further reactions
* N-Acetyl-L-citrulline => L-Citrulline. N-Acetyl-L-citrulline + H2O <=> Acetate + L-Citrulline (R09107, EC 3.5.1.16). Catalysed by acetylornithine deacetylase: J056_001793.
* L-Arginine => L-Ornithine + Urea. L-Arginine + H2O <=> L-Ornithine + Urea (R00551, EC 3.5.3.1). Catalysed by arginase: J056_000680.
* L-Glutamate <=> Ammonia. L-Glutamate + NAD+ + H2O <=> 2-Oxoglutarate + Ammonia + NADH + H+ (R00243, EC 1.4.1.2). Catalysed by glutamate dehydrogenase: J056_001931.
* L-Glutamate <=> Ammonia. L-Glutamate + NADP+ + H2O <=> 2-Oxoglutarate + Ammonia + NADPH + H+ (R00248, EC 1.4.1.4). Catalysed by glutamate dehydrogenase (NADP+): J056_003222.
* L-Glutamine => Ammonia. L-Glutamine + H2O <=> L-Glutamate + Ammonia (R00256, EC 6.3.5.5). Catalysed by carbamoyl-phosphate synthase large subunit: J056_002883; carbamoyl-phosphate synthase small subunit: J056_001098; carbamoyl-phosphate synthase / aspartate carbamoyltransferase: J056_002512.
* Urea => Ammonia + HCO3-. Urea + 2 H2O <=> HCO3- + 2 Ammonia (R13420, EC 3.5.1.5). Catalysed by urease: J056_001617.
* 2-Oxoglutarate => L-Glutamate. L-Alanine + 2-Oxoglutarate <=> Pyruvate + L-Glutamate (R00258, EC 2.6.1.2). Catalysed by alanine transaminase: J056_000007.
* 2-Oxoglutarate => L-Glutamate. L-Aspartate + 2-Oxoglutarate <=> Oxaloacetate + L-Glutamate (R00355, EC 2.6.1.1). Catalysed by aspartate aminotransferase, cytoplasmic: J056_001412.
